Alpha-ribazole biosynthesis in Streptomyces collinus Tu 365

Class: Nucleoside biosynthesis. Proteins placed by automatic annotation (unreviewed entries).

Sub-pathway: alpha-ribazole from 5,6-dimethylbenzimidazole
Step 1 of 2: nicotinate-nucleotide--dimethylbenzimidazole phosphoribosyltransferase (EC 2.4.2.21). Genes: cobT (B446_08000, S5UZP7), cobT (B446_11375, S5VEV6)
  5,6-dimethylbenzimidazole + nicotinate beta-D-ribonucleotide = alpha-ribazole 5'-phosphate + nicotinate + H(+) [RHEA:11196]
